# Toluene degradation - Burkholderia ambifaria AMMD
KEGG pathway bam00623
Organism: Burkholderia ambifaria AMMD (Prokaryotes > Bacteria > Betaproteobacteria > Burkholderia)
The steps and any description are KEGG's general ones. This genome's genes are matched to them by orthology.
Class: Metabolism > Xenobiotics biodegradation and metabolism

[Toluene degradation, toluene => benzoate (module M00538, partly present)]
1. Toluene => Benzyl alcohol. Reaction R02550. No gene is listed for this step.
2. Benzyl alcohol => Benzaldehyde. Benzyl alcohol + NAD+ <=> Benzaldehyde + NADH + H+ (R01763, EC 1.1.1.90). Catalysed by aryl-alcohol dehydrogenase: Bamb_5580.
3. Benzaldehyde => Benzoate. Benzaldehyde + NAD+ + H2O <=> Benzoate + NADH + H+ (R01419, EC 1.2.1.28). Catalysed by benzaldehyde dehydrogenase (NAD): Bamb_2630, Bamb_5579.

[Further reactions]
  3-Hydroxybenzaldehyde => 3-Hydroxybenzoate. 3-Hydroxybenzaldehyde + NAD+ + H2O <=> 3-Hydroxybenzoate + NADH + H+ (R07667, EC 1.2.1.28). Catalysed by benzaldehyde dehydrogenase (NAD): Bamb_2630, Bamb_5579.
  4-Hydroxybenzaldehyde => 4-Hydroxybenzoate. 4-Hydroxybenzaldehyde + NAD+ + H2O <=> 4-Hydroxybenzoate + NADH + H+ (R01293, EC 1.2.1.28). Catalysed by benzaldehyde dehydrogenase (NAD): Bamb_2630, Bamb_5579.
  4-Methylcatechol => 3-Methyl-cis,cis-hexadienedioate. 4-Methylcatechol + Oxygen <=> 3-Methyl-cis,cis-hexadienedioate (R05299, EC 1.13.11.1). Catalysed by catechol 1,2-dioxygenase: Bamb_5498, Bamb_6585.
  3-Methyl-cis,cis-hexadienedioate => 4-Methylmuconolactone. 4-Methylmuconolactone <=> 3-Methyl-cis,cis-hexadienedioate (R05300, EC 5.5.1.1). Catalysed by muconate cycloisomerase: Bamb_5499, Bamb_6587.
  3-Methyl-cis,cis-hexadienedioate <=> 3-Methylmuconolactone (R09229, EC 5.5.1.1). Catalysed by muconate cycloisomerase: Bamb_5499, Bamb_6587.
  3-Chloro-2-methyldienelactone => 3-Chloro-2-methylmaleylacetate. 3-Chloro-2-methyldienelactone + H2O <=> 3-Chloro-2-methylmaleylacetate (R09220, EC 3.1.1.45). Catalysed by carboxymethylenebutenolidase: Bamb_3245.
  2-Chloro-5-methyl-cis-dienelactone => 2-Chloro-5-methylmaleylacetate. 2-Chloro-5-methyl-cis-dienelactone + H2O <=> 2-Chloro-5-methylmaleylacetate (R09222, EC 3.1.1.45). Catalysed by carboxymethylenebutenolidase: Bamb_3245.
  2-Chloro-5-methylmaleylacetate => 5-Methylmaleylacetate. 2-Chloro-5-methylmaleylacetate + NADH + H+ <=> 5-Methylmaleylacetate + NAD+ + Hydrochloric acid (R09223, EC 1.3.1.32). Catalysed by maleylacetate reductase: Bamb_3335, Bamb_5215.
  5-Methylmaleylacetate => 2-Methyl-3-oxoadipate. 5-Methylmaleylacetate + NADH + H+ <=> 2-Methyl-3-oxoadipate + NAD+ (R09224, EC 1.3.1.32). Catalysed by maleylacetate reductase: Bamb_3335, Bamb_5215.
